# avpr2ab
Organism: Danio rerio

Ligands in cell-cell communication lists:
oxt (Oxytocin-neurophysin 1 proprotein): listed by CellChatDB, ConnectomeDB2025; AVP signalling; secreted signaling; KEGG: mmu04080; inferred from the human pair; PMID 10519430, 10780976, 11012895, 12446593, 15084136, 16158071, 7774575, 9264324, 9322919, 9459574, 9864265, 9884074
avp: listed by CellChatDB; AVP signalling; secreted signaling; KEGG: mmu04080